Pectin biosynthesis in Thalassiosira pseudonana

Class: Glycan metabolism. Proteins placed by automatic annotation (unreviewed entries).

Other members. Genes: THAPSDRAFT_bd1839 (B8LED7)
